Chorismate biosynthesis in Microvirga tunisiensis

Class: Metabolic intermediate biosynthesis. Proteins placed by automatic annotation (unreviewed entries).

Sub-pathway: chorismate from D-erythrose 4-phosphate and phosphoenolpyruvate
Step 2 of 7: 3-dehydroquinate synthase (EC 4.2.3.4). Genes: aroB (FS320_09800, A0A5N7MF39)
  7-phospho-2-dehydro-3-deoxy-D-arabino-heptonate = 3-dehydroquinate + phosphate [RHEA:21968]
Step 3 of 7: 3-dehydroquinate dehydratase (EC 4.2.1.10). Genes: aroQ (FS320_15985, A0A5N7MKL5), aroQ (FS320_17145, A0A5N7MSB9)
  3-dehydroquinate = 3-dehydroshikimate + H2O [RHEA:21096]
Step 4 of 7: shikimate dehydrogenase (NADP(+)) (EC 1.1.1.25). Genes: aroE (FS320_08800, A0A5N7MF72)
  shikimate + NADP(+) = 3-dehydroshikimate + NADPH + H(+) [RHEA:17737]
Step 5 of 7: shikimate kinase (EC 2.7.1.71). Genes: aroK (FS320_09795, A0A5N7MH85)
  shikimate + ATP = 3-phosphoshikimate + ADP + H(+) [RHEA:13121]
Step 6 of 7: 3-phosphoshikimate 1-carboxyvinyltransferase (EC 2.5.1.19). Genes: aroA (FS320_30640, A0A5N7MQQ0)
  3-phosphoshikimate + phosphoenolpyruvate = 5-O-(1-carboxyvinyl)-3-phosphoshikimate + phosphate [RHEA:21256]
Step 7 of 7: chorismate synthase (EC 4.2.3.5). Genes: aroC (FS320_14800, A0A5N7MJY6)
  5-O-(1-carboxyvinyl)-3-phosphoshikimate = chorismate + phosphate [RHEA:21020]
